Carbon fixation pathways in prokaryotes - Microbulbifer harenosus CGMCC 1.13584
KEGG pathway mhau00720
Organism: Microbulbifer harenosus CGMCC 1.13584
The steps and any description are KEGG's general ones. This genome's genes are matched to them by orthology.
Only part of this genome's gene assignments is listed here.
Class: Metabolism > Energy metabolism

Carbon fixation is an important pathway for autotrophs living in various environments. Plants and cyanobacteria fix CO2 as organic compounds using solar energy mainly by the reductive pentose phosphate cycle (also called Calvin cycle, Calvin-Benson cycle, or Calvin-Benson-Bassham cycle). There are, at least, five additional carbon fixation pathways known to exist in autotrophic bacteria and archaea, which differ in reducing compounds, energy source, and oxygen sensitivity of enzymes. (i) The reductive citric acid cycle (Arnon-Buchanan cycle) is found in microaerophiles and anaerobes, such as green sulfur bacteria. In one complete turn of this cycle, four molecules of CO2 are fixed by the enzymes that are sensitive to oxygen, resulting in the production of one molecule of oxaloacetate, which is itself an intermediate of the cycle. (ii) The reductive acetyl-CoA pathway (Wood-Ljungdahl pathway) is found in strictly anaerobic bacteria and archaea (Proteobacteria, Planctomycetes, Spirochaetes, and Euryarchaeota), some of which are methane-forming. A bifunctional enzyme, carbon monoxide dehydrogenase/acetyl-CoA synthase, catalyzes the reactions from CO2 to CO and from CO2 to a methyl group, and then to generate acetyl-CoA. (iii) The 3-hydroxypropionate bicycle is found in some green non-sulphur bacteria of the family Chloroflexaceae. In one complete turn of this bicycle, three molecules of bicarbonate are converted into one molecule of pyruvate. In addition, this bicycle provides the secondary benefit of useful intermediates for biosynthesis: acetyl-CoA, glyoxylate, and succinyl-CoA. (iv) The hydroxypropionate-hydroxybutyrate cycle is found in aerobic Crenarchaeota, Acidianus, Metallosphaera, and Sulfolobales. Some of the intermediates and the carboxylation reactions are the same as in the 3-hydroxypropionate bicycle. One complete turn of this cycle generates two molecules of acetyl-CoA, one of which is reutilized in the the cycle and the other is removed for cell material biosynthesis. (v) The dicarboxylate-hydroxybutyrate cycle was named after its intermediates: succinate (a kind of dicarboxylate) and hydroxybutyrate. This cycle has been found only in Ignicoccus hospitals, a strictly anaerobic hyperthermophilic archaea. Recent genome study suggests that this cycle may exist in Desulfurococcales (to which Ignicoccus belongs) and Thermoproteales (a taxon close to the origin of archaea). The first half of the cycle, from acetyl-CoA to succinate-CoA, corresponds to the reductive citric acid cycle and the latter half of the cycle, from succinate-CoA to two molecules of acetyl-CoA, corresponds to the hydroxypropionate-hydroxybutyrate cycle.

## Reactions
- Acetyl-CoA => Malonyl-CoA. ATP + Acetyl-CoA + HCO3- <=> ADP + Orthophosphate + Malonyl-CoA (R00742, EC 6.4.1.2). Catalysed by acetyl-CoA carboxylase, biotin carboxylase subunit: accC (ACONUD_18260).
- Succinate => Succinyl-CoA. ATP + Succinate + CoA <=> ADP + Orthophosphate + Succinyl-CoA (R00405, EC 6.2.1.5). Catalysed by succinyl-CoA synthetase alpha subunit: sucD (ACONUD_09055); succinyl-CoA synthetase beta subunit: sucC (ACONUD_09060).
- Isocitrate => cis-Aconitate. Isocitrate <=> cis-Aconitate + H2O (R01900, EC 4.2.1.3). Catalysed by aconitate hydratase 2 / 2-methylisocitrate dehydratase: acnB (ACONUD_04010).
- cis-Aconitate => Citrate. Citrate <=> cis-Aconitate + H2O (R01325, EC 4.2.1.3). Catalysed by aconitate hydratase 2 / 2-methylisocitrate dehydratase: acnB.
- Acetate => Acetyl-CoA. ATP + Acetate + CoA <=> AMP + Diphosphate + Acetyl-CoA (R00235, EC 6.2.1.1). Catalysed by acetyl-CoA synthetase: acs (ACONUD_01810), acs (ACONUD_14045).
